Cell wall organisation > cutin and suberin > cuticular lipid formation > alkane-forming pathway > CER1-CER3 alkane-forming complex > aldehyde decarbonylase component CER1
Erigeron canadensis, MapMan bin assignment (PLAZA 5.0)

Identifier: 21.9.1.7.1.1
Parent bin: Cell wall organisation > cutin and suberin > cuticular lipid formation > alkane-forming pathway > CER1-CER3 alkane-forming complex

Genes assigned to this bin (2):
- ECA234G2116
- ECA236G4902
